L-proline degradation into L-glutamate in Thermus oshimai JL-2

Class: Amino-acid degradation. Proteins placed by automatic annotation (unreviewed entries).

Sub-pathway: L-glutamate from L-proline
Step 1 of 2: proline dehydrogenase (EC 1.5.5.2). Genes: Theos_1563 (K7QVJ4)
  L-proline + a quinone = (S)-1-pyrroline-5-carboxylate + a quinol + H(+) [RHEA:23784]
